Organism: Hydrogenoanaerobacterium saccharovorans. Proteins placed by automatic annotation (unreviewed entries).

Sub-pathway: L-glutamate 5-semialdehyde from L-glutamate
Step 1 of 2: glutamate 5-kinase (EC 2.7.2.11). Genes: proB (SAMN05216180_1723, A0A1H8B529)
  L-glutamate + ATP = L-glutamyl 5-phosphate + ADP [RHEA:14877]
Step 2 of 2: glutamate-5-semialdehyde dehydrogenase (EC 1.2.1.41). Genes: proA (SAMN05216180_1722, A0A1H8B7H9)
  L-glutamate 5-semialdehyde + phosphate + NADP(+) = L-glutamyl 5-phosphate + NADPH + H(+) [RHEA:19541]

Sub-pathway: L-proline from L-glutamate 5-semialdehyde
Step 1 of 1: pyrroline-5-carboxylate reductase (EC 1.5.1.2). Genes: proC (SAMN05216180_0291, A0A1H7YVV4)
  L-proline + NADP(+) = (S)-1-pyrroline-5-carboxylate + NADPH + 2 H(+) [RHEA:14109]
  L-proline + NAD(+) = (S)-1-pyrroline-5-carboxylate + NADH + 2 H(+) [RHEA:14105]

Pathway: L-proline biosynthesis (amino-acid biosynthesis) in Hydrogenoanaerobacterium saccharovorans.
